# Protein biosynthesis > ribosome biogenesis > large ribosomal subunit (LSU) > LSU proteome > component RPL23a

Organism: Saccharum spontaneum
Source: MapMan bin assignment (PLAZA 5.0)

Genes assigned to this bin (8):
Sspon.05G0003730-1A, Sspon.05G0003730-1P, Sspon.05G0003730-2C, Sspon.05G0003730-3D, Sspon.08G0013430-1A, Sspon.08G0013430-2B, Sspon.08G0013430-3C, Sspon.08G0013430-4D

Identifier: 17.1.2.1.24
Parent bin: Protein biosynthesis > ribosome biogenesis > large ribosomal subunit (LSU) > LSU proteome
